Organism: Cenchrus purpureus
Source: MapMan bin assignment (PLAZA 5.0)

Genes assigned to this bin (2):
- GWHGAORA027044
- GWHGAORA055395

MapMan bin: Protein biosynthesis > organelle machinery > plastidial ribosome > large ribosomal subunit proteome > component psRPL4
Identifier: 17.7.2.1.4
Parent bin: Protein biosynthesis > organelle machinery > plastidial ribosome > large ribosomal subunit proteome
